One subsystem of EMBL GEMs Caryophanon tenue DSM 14152, a genome-scale metabolic model of Caryophanon tenue DSM 14152: 7 reactions and 8 genes.
The model file names no subsystems; reactions are grouped by the subsystem or pathway that their identifiers have in BiGG, VMH, KEGG or MetaCyc, so a group may be only a fragment of its pathway.

reaction | equation | compartment | EC | gene rule | PMID
3-hydroxyacyl-CoA dehydratase (3-hydroxyisobutyryl-CoA) (mitochondria) | H2O + 2-Methylprop-2-enoyl-CoA => (S)-3-Hydroxyisobutyryl-CoA | cytosol | 4.2.1.17 | - | -
2 Methylprop 2 enoyl CoA  2 Methylbut 2 enoyl CoA | H2O + Trans-2-Methylbut-2-enoyl-CoA <=> (S)-3-Hydroxy-2-methylbutyryl-CoA | cytosol | 4.2.1.17 | WP_066542187.1 or WP_083998299.1 | -
3 hydroxyacyl CoA dehydrogenase  2 Methylacetoacetyl CoA | NAD+ + (S)-3-Hydroxy-2-methylbutyryl-CoA <=> H+ + NADH + 2-Methyl-3-acetoacetyl-CoA | cytosol | 1.1.1.35 | WP_066544798.1 | -
2-Methylacetyl-CoA thiolase | CoA + 2-Methyl-3-acetoacetyl-CoA => Acetyl-CoA + Propanoyl-CoA | cytosol | 2.3.1.9 | WP_066544796.1 | -
2-oxoisovalerate dehydrogenase (acylating; 4-methyl-2-oxopentaoate) | 4-Methyl-2-oxopentanoate + CoA + NAD+ => CO2 + NADH + Isovaleryl-CoA | cytosol | 1.2.1.25 | WP_066542425.1 and WP_066542426.1 and WP_066542427.1 and WP_066542428.1 | -
2-oxoisovalerate dehydrogenase (acylating; 3-methyl-2-oxobutanoate) | 3-Methyl-2-oxobutanoate + CoA + NAD+ => CO2 + NADH + Isobutyryl-CoA | cytosol | 1.2.1.25 | WP_066542425.1 and WP_066542426.1 and WP_066542427.1 and WP_066542428.1 | -
2-oxoisovalerate dehydrogenase (acylating; 3-methyl-2-oxopentanoate) | (S)-3-Methyl-2-oxopentanoate + CoA + NAD+ => CO2 + NADH + 2-Methylbutanoyl-CoA | cytosol | 1.2.1.25 | WP_066542425.1 and WP_066542426.1 and WP_066542427.1 and WP_066542428.1 | -

Genes: WP_066542187.1, WP_083998299.1, WP_066544798.1, WP_066544796.1, WP_066542425.1, WP_066542426.1, WP_066542427.1, WP_066542428.1

Subsystem: Valine, leucine and isoleucine degradation